# Carotenoid biosynthesis - Gymnodinialimonas sp. 57CJ19
KEGG pathway gyj00906
Organism: Gymnodinialimonas sp. 57CJ19 (Prokaryotes > Bacteria > Alphaproteobacteria > Gymnodinialimonas)
Derived from the reference map by orthology, which does not show that the pathway is active here.
Class: Metabolism > Metabolism of terpenoids and polyketides

[Reactions]
Geranylgeranyl diphosphate => Prephytoene diphosphate. 2 Geranylgeranyl diphosphate <=> Diphosphate + Prephytoene diphosphate (R02065, EC 2.5.1.32). Catalysed by 15-cis-phytoene synthase: AADW23_15005.
Prephytoene diphosphate => 15-cis-Phytoene. Prephytoene diphosphate <=> Diphosphate + 15-cis-Phytoene (R04218, EC 2.5.1.32). Catalysed by 15-cis-phytoene synthase: AADW23_15005.
Prephytoene diphosphate => 15-cis-Phytoene. Prephytoene diphosphate <=> all-trans-Phytoene + Diphosphate (R07270, EC 2.5.1.32). Catalysed by 15-cis-phytoene synthase: AADW23_15005.
